L-proline degradation into L-glutamate in Stappia sediminis

Class: Amino-acid degradation. Proteins placed by automatic annotation (unreviewed entries).

Sub-pathway: L-glutamate from L-proline
Step 2 of 2: L-glutamate gamma-semialdehyde dehydrogenase (EC 1.2.1.88); proline dehydrogenase (EC 1.5.5.2). Genes: putA (GR183_16185, A0A7X3LWL0)
  L-glutamate 5-semialdehyde + NAD(+) + H2O = L-glutamate + NADH + 2 H(+) [RHEA:30235]
  L-proline + a quinone = (S)-1-pyrroline-5-carboxylate + a quinol + H(+) [RHEA:23784]
